Pathway: Toll-like receptor signaling pathway - Sorex araneus (European shrew)
KEGG pathway sara04620
Organism: Sorex araneus (European shrew) (Eukaryotes > Animals > Mammals > Eulipotyphla)
Genes are placed on KEGG's reference pathway by orthology. The organism may not use every step.
Class: Organismal Systems > Immune system

## Interactions and regulation (reference wiring, genes placed by orthology)
- Key: -> activation, -| inhibition, => induced expression, =| repressed expression, --- binding, -+- dissociation, ..> indirect effect, -/- lost interaction, ... state change.
- TLR1 --- TLR2
- TLR2 -> RAC1; the complex of TOLLIP + TIRAP
- RAC1 -> PIK3CB group (PIK3CB, PIK3CD, PIK3CA, PIK3R2, PIK3R1, PIK3R3)
- PIK3CB group -> AKT1/AKT3/AKT2 (indirect effect)
- AKT1/AKT3/AKT2 -> NFKB1/RELA (indirect effect)
- NFKB1/RELA => TNF; IL1B; IL6; IL12A/IL12B; CXCL8; CCL5; 101547856 [CCL3]/101548127 [CCL3]/101548395 [CCL3]; CCL4
- LY96 --- TLR4
- TLR4 -> TICAM2
- TICAM2 -> TICAM1
- TICAM1 -> TRAF3; the complex of TRAF6 + RIPK1
- the complex of TRAF6 + RIPK1 -> MAP3K7
- MAP3K7 -> IKBKB; MAP2K3/MAP2K6; MAP2K4/MAP2K7 (phosphorylation)
- IKBKB phosphorylates NFKBIA
- NFKBIA -| NFKB1/RELA
- MAP2K4/MAP2K7 phosphorylates MAPK10/MAPK8/MAPK9
- MAPK10/MAPK8/MAPK9 phosphorylates FOS
- FOS => TNF; IL1B; IL6; IL12A/IL12B; CXCL8; CCL5; 101547856 [CCL3]/101548127 [CCL3]/101548395 [CCL3]; CCL4
- MAP2K3/MAP2K6 phosphorylates MAPK14 group (MAPK14, MAPK13, MAPK12, MAPK11)
- MAPK14 group -> FOS
- TRAF3 -> the complex of TBK1 + IKBKE
- the complex of TBK1 + IKBKE -> IRF7; IRF3 (phosphorylation)
- IRF7 => 101549593 [IFNA]; IFNB1
- IRF3 => CD40; CD80; CD86; IFNB1; CXCL10; CXCL11; CXCL9
- TLR6 --- TLR2
- CD14 -> TLR4
- TIRAP -> TRAF6
- TRAF6 -> MAP3K7; IRF5
- IRF5 => TNF; IL1B; IL6; IL12A/IL12B; CXCL8; CCL5; 101547856 [CCL3]/101548127 [CCL3]/101548395 [CCL3]; 101549593 [IFNA]; IFNB1
- IRF5 is linked to CCL4 (relation type not given)
- FADD -> CASP8
- TAB1 --- TAB2; MAP3K7
- the complex of IKBKB + CHUK + IKBKG -> NFKB1
- the complex of IRAK1 + IRAK4 -> TRAF6
- RIPK1 -| TRAF6
- MAP3K8 -| NFKB1
- MAP3K8 phosphorylates MAP2K1/MAP2K2
- MAP2K1/MAP2K2 phosphorylates MAPK1/MAPK3/101541587 [ERK]
- MAPK1/MAPK3/101541587 [ERK] -> FOS
- TLR3 -> TICAM1
- IRAK4 --- TRAF6
- IRAK4 -> IRAK1 (phosphorylation)
- IRAK1 -> IRF7 (phosphorylation)
- TRAF6 -> IRF7 (phosphorylation)
- SPP1 -> IRF7
- CHUK phosphorylates IRF7
- 101549593 [IFNA] -> IFNAR1/IFNAR2
- IFNAR1/IFNAR2 -> JAK1; TYK2
- TYK2 -> the complex of IRF9 + STAT2 + STAT1
- the complex of IRF9 + STAT2 + STAT1 => CXCL10; CXCL11
- JAK1 -> the complex of IRF9 + STAT2 + STAT1
- IFNB1 -> IFNAR1/IFNAR2
- STAT1 => CXCL9

## Genes
- PIK3CB (101542917): phosphatidylinositol 4,5-bisphosphate 3-kinase catalytic subunit beta isoform isoform X1 [K00922; EC 2.7.1.153]
- PIK3CD (101548304): phosphatidylinositol 4,5-bisphosphate 3-kinase catalytic subunit delta isoform [K00922; EC 2.7.1.153]
- PIK3CA (101556597): phosphatidylinositol 4,5-bisphosphate 3-kinase catalytic subunit alpha isoform [K00922; EC 2.7.1.153]
- CTSK (101553291): cathepsin K [K01371; EC 3.4.22.38]
- FADD (101537769): FAS-associated death domain protein [K02373]
- NFKB1 (101549580): nuclear factor NF-kappa-B p105 subunit [K02580]
- PIK3R2 (101540938): phosphatidylinositol 3-kinase regulatory subunit beta [K02649]
- PIK3R1 (101541868): phosphatidylinositol 3-kinase regulatory subunit alpha isoform X1 [K02649]
- PIK3R3 (101547106): phosphatidylinositol 3-kinase regulatory subunit gamma isoform X1 [K02649]
- RIPK1 (101537410): receptor-interacting serine/threonine-protein kinase 1 [K02861; EC 2.7.11.1]
- TNF (101558664): tumor necrosis factor [K03156]
- CD40 (101546061): tumor necrosis factor receptor superfamily member 5 [K03160]
- TRAF3 (101538970): TNF receptor-associated factor 3 isoform X1 [K03174]
- TRAF6 (101543216): TNF receptor-associated factor 6 [K03175; EC 2.3.2.27]
- MAP2K1 (101550720): dual specificity mitogen-activated protein kinase kinase 1 [K04368; EC 2.7.12.2]
- MAP2K2 (101555057): dual specificity mitogen-activated protein kinase kinase 2 [K04369; EC 2.7.12.2]
- 101541587: mitogen-activated protein kinase 1-like [K04371; EC 2.7.11.24]
- MAPK1 (101545848): mitogen-activated protein kinase 1 isoform X1 [K04371; EC 2.7.11.24]
- MAPK3 (101559341): mitogen-activated protein kinase 3 isoform X1 [K04371; EC 2.7.11.24]
- FOS (101545059): proto-oncogene c-Fos isoform X1 [K04379]
- CD14 (101551488): monocyte differentiation antigen CD14 [K04391]
- RAC1 (101557373): ras-related C3 botulinum toxin substrate 1 [K04392]
- CASP8 (101543078): caspase-8 [K04398; EC 3.4.22.61]
- TAB1 (101547502): TGF-beta-activated kinase 1 and MAP3K7-binding protein 1 [K04403]
- TAB2 (101539336): TGF-beta-activated kinase 1 and MAP3K7-binding protein 2 [K04404]
- MAP3K8 (101550491): mitogen-activated protein kinase kinase kinase 8 [K04415; EC 2.7.11.25]
- MAP3K7 (101546102): mitogen-activated protein kinase kinase kinase 7 isoform X1 [K04427; EC 2.7.11.25]
- MAP2K4 (101542924): dual specificity mitogen-activated protein kinase kinase 4 [K04430; EC 2.7.12.2]
- MAP2K7 (101554595): dual specificity mitogen-activated protein kinase kinase 7 isoform X1 [K04431; EC 2.7.12.2]
- MAP2K3 (101555912): dual specificity mitogen-activated protein kinase kinase 3 isoform X1 [K04432; EC 2.7.12.2]
- MAP2K6 (101542881): dual specificity mitogen-activated protein kinase kinase 6 [K04433; EC 2.7.12.2]
- MAPK10 (101538553): mitogen-activated protein kinase 10 isoform X1 [K04440; EC 2.7.11.24]
- MAPK8 (101556063): mitogen-activated protein kinase 8 isoform X1 [K04440; EC 2.7.11.24]
- MAPK9 (101556557): mitogen-activated protein kinase 9 isoform X1 [K04440; EC 2.7.11.24]
- MAPK14 (101536977): mitogen-activated protein kinase 14 isoform X1 [K04441; EC 2.7.11.24]
- MAPK13 (101537598): mitogen-activated protein kinase 13 [K04441; EC 2.7.11.24]
- MAPK12 (101545321): mitogen-activated protein kinase 12 [K04441; EC 2.7.11.24]
- MAPK11 (101554044): mitogen-activated protein kinase 11 [K04441; EC 2.7.11.24]
- AKT1 (101543096): RAC-alpha serine/threonine-protein kinase isoform X1 [K04456; EC 2.7.11.1]
- AKT3 (101543371): RAC-gamma serine/threonine-protein kinase isoform X1 [K04456; EC 2.7.11.1]
- AKT2 (101559009): RAC-beta serine/threonine-protein kinase isoform X2 [K04456; EC 2.7.11.1]
- CHUK (101538389): inhibitor of nuclear factor kappa-B kinase subunit alpha [K04467; EC 2.7.11.10]
- IL1B (101550075): interleukin-1 beta [K04519]
- IRF9 (101556712): interferon regulatory factor 9 [K04693]
- IRAK1 (101539504): LOW QUALITY PROTEIN: interleukin-1 receptor-associated kinase 1 [K04730; EC 2.7.11.1]
- IRAK4 (101547526): interleukin-1 receptor-associated kinase 4 [K04733; EC 2.7.11.1]
- NFKBIA (101556810): NF-kappa-B inhibitor alpha [K04734]
- RELA (101543163): transcription factor p65 [K04735]
- IFNAR1 (101558656): interferon alpha/beta receptor 1 [K05130]
- IFNAR2 (101559190): interferon alpha/beta receptor 2 [K05131]
- TLR1 (101549367): toll-like receptor 1 [K05398]
- 101549027: uncharacterized protein LOC101549027 [K05399]
- LY96 (101542285): lymphocyte antigen 96 [K05400]
- TLR3 (101552190): toll-like receptor 3 [K05401]
- TOLLIP (101548992): toll-interacting protein [K05402]
- TIRAP (101552741): toll/interleukin-1 receptor domain-containing adapter protein [K05403]
- TLR7 (101555293): toll-like receptor 7 [K05404]
- IL6 (101540363): interleukin-6 [K05405]
- IL12A (101539403): interleukin-12 subunit alpha [K05406]
- 101547856: C-C motif chemokine 3 [K05408]
- 101548127: C-C motif chemokine 3 [K05408]
- 101548395: C-C motif chemokine 3 [K05408]
- TICAM2 (101539539): TIR domain-containing adapter molecule 2 [K05409]
- TBK1 (101542553): serine/threonine-protein kinase TBK1 isoform X2 [K05410; EC 2.7.11.10]
- IRF3 (101542890): interferon regulatory factor 3 [K05411]
- CD80 (101539942): T-lymphocyte activation antigen CD80 [K05412]
- CD86 (101559128): T-lymphocyte activation antigen CD86 [K05413]
- 101549593: interferon alpha [K05414]
- IFNB1 (101548268): interferon beta [K05415]
- CXCL9 (101557469): C-X-C motif chemokine 9 [K05416]
- IL12B (101542768): interleukin-12 subunit beta [K05425]
- TICAM1 (101557102): TIR domain-containing adapter molecule 1 [K05842]
- SPP1 (101545777): secreted phosphoprotein 1 [K06250]
- IKBKB (101540472): inhibitor of nuclear factor kappa-B kinase subunit beta [K07209; EC 2.7.11.10]
- IKBKG (101536840): NF-kappa-B essential modulator isoform X1 [K07210]
- IKBKE (101552901): inhibitor of nuclear factor kappa-B kinase subunit epsilon [K07211; EC 2.7.11.10]
- IRF5 (101536846): interferon regulatory factor 5 [K09446]
- IRF7 (101545292): interferon regulatory factor 7 [K09447]
- CXCL8 (101559441): interleukin-8 [K10030]
- TLR2 (101542483): toll-like receptor 2 [K10159]
- TLR4 (101548691): toll-like receptor 4 [K10160]
- TLR9 (101551944): toll-like receptor 9 [K10161]
- TLR5 (101542032): toll-like receptor 5 [K10168]
- TLR6 (101549098): toll-like receptor 6 [K10169]
- TLR8 (101555560): toll-like receptor 8 [K10170]
- JAK1 (101556525): tyrosine-protein kinase JAK1 [K11217; EC 2.7.10.2]
- TYK2 (101550098): non-receptor tyrosine-protein kinase TYK2 [K11219; EC 2.7.10.2]
- STAT1 (101554357): signal transducer and activator of transcription 1-alpha/beta [K11220]
- STAT2 (101550386): signal transducer and activator of transcription 2 [K11221]
- CCL5 (101548921): C-C motif chemokine 5 [K12499]
- CXCL10 (101542348): C-X-C motif chemokine 10 [K12671]
- CXCL11 (101542075): C-X-C motif chemokine 11 [K12672]
- CCL4 (101549187): C-C motif chemokine 4 [K12964]
